One subsystem of AGORA2 Eggerthella sp 1 3 56FAA, a genome-scale metabolic model of Eggerthella sp 1 3 56FAA, version 2.01: 4 reactions and 3 genes.

reaction | equation | compartment | EC | gene rule | PMID
GTP diphosphokinase | ATP + GTP → AMP + Guanosine 3-diphosphate 5-triphosphate + proton | cytosol | 2.7.6.5 | 665943.3.peg.2303 | -
5-Nucleotidase (dTMP) | Water + NMN → hydrogenphosphate + N-Ribosylnicotinamide | cytosol | 3.1.3.35, 3.1.3.5, 3.1.3.89 | 665943.3.peg.1504 | -
Riboflavin Kinase | ATP + Riboflavin → ADP + FMN + proton | cytosol | 2.7.1.26 | 665943.3.2836_17_19.peg | -
FMN Adenylyltransferase | ATP + FMN + proton → Flavin adenine dinucleotide oxidized + Diphosphate | cytosol | 2.7.7.2 | 665943.3.2836_17_19.peg | -

Genes: 665943.3.2836_17_19.peg, 665943.3.peg.2303, 665943.3.peg.1504

Subsystem: Vitamin B2 metabolism